UDP-alpha-D-xylose biosynthesis in Chlamydomonas eustigma

Class: Nucleotide-sugar biosynthesis. Proteins placed by automatic annotation (unreviewed entries).

Other members. Genes: CEUSTIGMA_g4901.t1 (A0A250X305)
